Chorismate biosynthesis in Pollutimonas subterranea

Class: Metabolic intermediate biosynthesis. Proteins placed by automatic annotation (unreviewed entries).

Sub-pathway: chorismate from D-erythrose 4-phosphate and phosphoenolpyruvate
Step 1 of 7: 3-deoxy-7-phosphoheptulonate synthase (EC 2.5.1.54). Genes: CR159_19020 (A0A2N4TZT2)
  D-erythrose 4-phosphate + phosphoenolpyruvate + H2O = 7-phospho-2-dehydro-3-deoxy-D-arabino-heptonate + phosphate [RHEA:14717]
Step 2 of 7: 3-dehydroquinate synthase (EC 4.2.3.4). Genes: aroB (CR159_15680, A0A2N4U1U6)
  7-phospho-2-dehydro-3-deoxy-D-arabino-heptonate = 3-dehydroquinate + phosphate [RHEA:21968]
Step 3 of 7: 3-dehydroquinate dehydratase (EC 4.2.1.10). Genes: aroQ (CR159_08210, A0A2N4U5Z0)
  3-dehydroquinate = 3-dehydroshikimate + H2O [RHEA:21096]
Step 4 of 7: shikimate dehydrogenase (NADP(+)) (EC 1.1.1.25). Genes: CR159_09320 (A0A2N4U5H0), aroE (CR159_08240, A0A2N4U681)
  shikimate + NADP(+) = 3-dehydroshikimate + NADPH + H(+) [RHEA:17737]
Step 5 of 7: shikimate kinase (EC 2.7.1.71). Genes: aroK (CR159_17690, A0A2N4U0G6), aroK (CR159_15685, A0A2N4U1V3)
  shikimate + ATP = 3-phosphoshikimate + ADP + H(+) [RHEA:13121]
Step 6 of 7: 3-phosphoshikimate 1-carboxyvinyltransferase (EC 2.5.1.19). Genes: aroA (CR159_14580, A0A2N4U2J1)
  3-phosphoshikimate + phosphoenolpyruvate = 5-O-(1-carboxyvinyl)-3-phosphoshikimate + phosphate [RHEA:21256]
Step 7 of 7: chorismate synthase (EC 4.2.3.5). Genes: aroC (CR159_12870, A0A2N4U392)
  5-O-(1-carboxyvinyl)-3-phosphoshikimate = chorismate + phosphate [RHEA:21020]
